Fatty acids biosynthesis in Polymorphum gilvum SL003B-26A1

Genome GCF_000192745.1 (Alphaproteobacteria); 15 of 15 orthologous groups present.

- AccA, Acetyl-CoA carboxylase alpha subunit (COG0825; EC 6.4.1.2): SL003B_RS01670 (WP_013651095.1, 317 aa)
- AccB, Biotin carboxyl carrier protein (COG0511): SL003B_RS03680 (WP_013651472.1, 77 aa), SL003B_RS10350 (WP_013652788.1, 153 aa)
- AccC, Biotin carboxylase (COG0439; EC 6.3.4.14): SL003B_RS10345 (WP_013652787.1, 448 aa)
- AccD, Acetyl-CoA carboxylase beta subunit (COG0777; EC 6.4.1.2): SL003B_RS00255 (WP_013650812.1, 299 aa)
- FabD, Malonyl CoA-acyl carrier protein transacylase (COG0331; EC 2.3.1.39): SL003B_RS12140 (WP_041375513.1, 314 aa)
- FabH, 3-oxoacyl-[acyl-carrier-protein] synthase III (COG0332; EC 2.3.1.41;EC 2.3.1.180): SL003B_RS09760 (WP_013652673.1, 325 aa)
- FabG, 3-oxoacyl-[acyl-carrier-protein] reductase (COG1028; EC 1.1.1.100): SL003B_RS01025 (WP_013650966.1, 242 aa), SL003B_RS01640 (WP_013651089.1, 260 aa), SL003B_RS04505 (WP_083812046.1, 265 aa), SL003B_RS05395 (WP_041375391.1, 260 aa), SL003B_RS05715 (WP_013651876.1, 249 aa), SL003B_RS06150 (WP_013651961.1, 254 aa), SL003B_RS07495 (WP_013652229.1, 259 aa), SL003B_RS08945 (WP_041375460.1, 251 aa), SL003B_RS09395 (WP_013652600.1, 250 aa), SL003B_RS11840 (WP_013653081.1, 252 aa), SL003B_RS12135 (WP_013653144.1, 245 aa), SL003B_RS12185 (WP_013653155.1, 249 aa), SL003B_RS12695 (WP_013653254.1, 253 aa), SL003B_RS12775 (WP_013653271.1, 240 aa), SL003B_RS13495 (WP_013653414.1, 255 aa), SL003B_RS13930 (WP_013653501.1, 247 aa), SL003B_RS14465 (WP_013653607.1, 253 aa), SL003B_RS15720 (WP_242390254.1, 268 aa), SL003B_RS15750 (WP_013653854.1, 251 aa), SL003B_RS15970 (WP_013653899.1, 252 aa), SL003B_RS18560 (WP_013654409.1, 254 aa), SL003B_RS18700 (WP_013654438.1, 252 aa), SL003B_RS19190 (WP_013654533.1, 255 aa), SL003B_RS19235 (WP_013654542.1, 253 aa), SL003B_RS20670 (WP_013654823.1, 277 aa), SL003B_RS20975 (WP_013654873.1, 256 aa)
- FabA, 3-hydroxymyristoyl/3-hydroxydecanoyl-[acyl carrier protein] dehydratase (COG0764; EC 4.2.1.59): SL003B_RS00320 (WP_013650825.1, 168 aa), SL003B_RS10650 (WP_013652846.1, 154 aa)
- FabI, Enoyl-[acyl-carrier-protein] reductase (COG0623; EC 1.3.1.9): SL003B_RS00330 (WP_013650827.1, 270 aa), SL003B_RS16735 (WP_013654048.1, 278 aa)
- FabB, 3-oxoacyl-[acyl-carrier-protein] synthase (COG0304; EC 2.3.1.41): SL003B_RS00325 (WP_013650826.1, 405 aa), SL003B_RS12125 (WP_041376088.1, 421 aa)
- PaaJ, Acetyl-CoA acetyltransferase (COG0183; EC 2.3.1.9): SL003B_RS01020 (WP_013650965.1, 394 aa), SL003B_RS06570 (WP_013652042.1, 425 aa), SL003B_RS12690 (WP_013653253.1, 402 aa), SL003B_RS13710 (WP_013653457.1, 401 aa), SL003B_RS16370 (WP_013653975.1, 402 aa), SL003B_RS17835 (WP_013654266.1, 388 aa)
- FadB, 3-hydroxyacyl-CoA dehydrogenase (COG1250; EC 1.1.1.35): SL003B_RS00605 (WP_013650881.1, 293 aa), SL003B_RS02720 (WP_013651293.1, 308 aa), SL003B_RS15945 (WP_013653894.1, 691 aa), SL003B_RS16375 (WP_013653976.1, 738 aa)
- CaiD, Enoyl-CoA hydratase/carnithine racemase (COG1024; EC 4.2.1.17;EC 4.2.1.149): SL003B_RS01900 (WP_013651140.1, 262 aa), SL003B_RS08215 (WP_013652373.1, 268 aa), SL003B_RS09405 (WP_013652602.1, 270 aa), SL003B_RS09665 (WP_013652654.1, 349 aa), SL003B_RS09835 (WP_013652687.1, 274 aa), SL003B_RS10910 (WP_206771989.1, 264 aa), SL003B_RS12380 (WP_013653191.1, 286 aa), SL003B_RS12680 (WP_013653251.1, 268 aa), SL003B_RS14455 (WP_013653605.1, 263 aa), SL003B_RS15945 (WP_013653894.1, 691 aa), SL003B_RS16375 (WP_013653976.1, 738 aa), SL003B_RS16615 (WP_013654023.1, 248 aa), SL003B_RS17915 (WP_013654282.1, 257 aa), SL003B_RS19175 (WP_013654530.1, 258 aa), SL003B_RS21845 (WP_013655047.1, 257 aa), SL003B_RS22360 (WP_013653252.1, 460 aa)
- CaiA, Acyl-CoA dehydrogenase (COG1960; EC 1.3.99.-): SL003B_RS02245 (WP_013651207.1, 562 aa), SL003B_RS02685 (WP_013651286.1, 387 aa), SL003B_RS05465 (WP_013651826.1, 387 aa), SL003B_RS09135 (WP_013652549.1, 390 aa), SL003B_RS09370 (WP_013652595.1, 542 aa), SL003B_RS09410 (WP_013652603.1, 387 aa), SL003B_RS09660 (WP_013652653.1, 379 aa), SL003B_RS10825 (WP_013652881.1, 388 aa), SL003B_RS14470 (WP_013653608.1, 565 aa), SL003B_RS16355 (WP_013653972.1, 598 aa), SL003B_RS16360 (WP_013653973.1, 385 aa), SL003B_RS16620 (WP_013654024.1, 593 aa), SL003B_RS17635 (WP_013654228.1, 384 aa), SL003B_RS19180 (WP_013654531.1, 392 aa), SL003B_RS19225 (WP_013654540.1, 386 aa), SL003B_RS19775 (WP_013654650.1, 393 aa), SL003B_RS20980 (WP_013654874.1, 401 aa), SL003B_RS21545 (WP_013654986.1, 403 aa)
- AcpP, Acyl carrier protein (COG0236): SL003B_RS05535 (WP_013651840.1, 81 aa), SL003B_RS12130 (WP_013653143.1, 78 aa), SL003B_RS14040 (WP_041375551.1, 2533 aa)
